Organism: Polyporus arcularius HHB13444. Proteins placed by automatic annotation (unreviewed entries).

Member: gluconokinase (EC 2.7.1.12). Genes: K466DRAFT_494571 (A0A5C3P8D3)
  D-gluconate + ATP = 6-phospho-D-gluconate + ADP + H(+) [RHEA:19433]

Pathway: D-gluconate degradation (carbohydrate acid metabolism) in Polyporus arcularius HHB13444.
